# Histidine metabolism - Cytobacillus sp. BC1816
KEGG pathway cyx00340
Organism: Cytobacillus sp. BC1816 (Prokaryotes > Bacteria > Bacilli > Cytobacillus)
The steps and any description are KEGG's general ones. This genome's genes are matched to them by orthology.
Only part of this genome's gene assignments is listed here.
Class: Metabolism > Amino acid metabolism

Reactions
* 3-(Imidazol-4-yl)-2-oxopropyl phosphate <=> L-Histidinol phosphate. L-Histidinol phosphate + 2-Oxoglutarate <=> 3-(Imidazol-4-yl)-2-oxopropyl phosphate + L-Glutamate (R03243, EC 2.6.1.9). Catalysed by histidinol-phosphate aminotransferase: hisC (ACR42H_11800), hisC (ACR42H_19415).
* Urocanate => 4-Imidazolone-5-propanoate. 4-Imidazolone-5-propanoate <=> Urocanate + H2O (R02914, EC 4.2.1.49). Catalysed by urocanate hydratase: hutU (ACR42H_12645).
